Thiamine diphosphate biosynthesis in Dyadobacter soli

Class: Cofactor biosynthesis. Proteins placed by automatic annotation (unreviewed entries).

Sub-pathway: 4-methyl-5-(2-phosphoethyl)-thiazole from 5-(2-hydroxyethyl)-4-methylthiazole
Step 1 of 1: hydroxyethylthiazole kinase (EC 2.7.1.50). Genes: thiM (SAMN04487996_108241, A0A1G7HRE2)
  5-(2-hydroxyethyl)-4-methylthiazole + ATP = 4-methyl-5-(2-phosphooxyethyl)-thiazole + ADP + H(+) [RHEA:24212]

Sub-pathway: thiamine phosphate from 4-amino-2-methyl-5-diphosphomethylpyrimidine and 4-methyl-5-(2-phosphoethyl)-thiazole
Step 1 of 1: thiamine phosphate synthase (EC 2.5.1.3). Genes: thiE (SAMN04487996_108240, A0A1G7HRB0)
  2-[(2R,5Z)-2-carboxy-4-methylthiazol-5(2H)-ylidene]ethyl phosphate + 4-amino-2-methyl-5-(diphosphooxymethyl)pyrimidine + 2 H(+) = thiamine phosphate + CO2 + diphosphate [RHEA:47844]
  4-methyl-5-(2-phosphooxyethyl)-thiazole + 4-amino-2-methyl-5-(diphosphooxymethyl)pyrimidine + H(+) = thiamine phosphate + diphosphate [RHEA:22328]
  2-(2-carboxy-4-methylthiazol-5-yl)ethyl phosphate + 4-amino-2-methyl-5-(diphosphooxymethyl)pyrimidine + 2 H(+) = thiamine phosphate + CO2 + diphosphate [RHEA:47848]
Step 1 of 1: thiamine phosphate synthase (EC 2.5.1.3). Genes: thiE (SAMN04487996_103255, A0A1G6ZWC6)
  2-(2-carboxy-4-methylthiazol-5-yl)ethyl phosphate + 4-amino-2-methyl-5-(diphosphooxymethyl)pyrimidine + 2 H(+) = thiamine phosphate + CO2 + diphosphate [RHEA:47848]
  4-methyl-5-(2-phosphooxyethyl)-thiazole + 4-amino-2-methyl-5-(diphosphooxymethyl)pyrimidine + H(+) = thiamine phosphate + diphosphate [RHEA:22328]
  2-[(2R,5Z)-2-carboxy-4-methylthiazol-5(2H)-ylidene]ethyl phosphate + 4-amino-2-methyl-5-(diphosphooxymethyl)pyrimidine + 2 H(+) = thiamine phosphate + CO2 + diphosphate [RHEA:47844]

Sub-pathway: thiamine diphosphate from thiamine phosphate
Step 1 of 1: thiamine-phosphate kinase (EC 2.7.4.16). Genes: thiL (SAMN04487996_106234, A0A1G7F1E8)
  thiamine phosphate + ATP = thiamine diphosphate + ADP [RHEA:15913]

Not placed at a step:
Member: phosphomethylpyrimidine synthase (EC 4.1.99.17). Genes: thiC (SAMN04487996_103256, A0A1G6ZYG0)
  5-amino-1-(5-phospho-beta-D-ribosyl)imidazole + S-adenosyl-L-methionine = 4-amino-2-methyl-5-(phosphooxymethyl)pyrimidine + CO + 5'-deoxyadenosine + formate + L-methionine + 3 H(+) [RHEA:24840]
Member: thiazole synthase (EC 2.8.1.10). Genes: thiG (SAMN04487996_103254, A0A1G6ZVW4)
  [ThiS sulfur-carrier protein]-C-terminal-Gly-aminoethanethioate + 2-iminoacetate + 1-deoxy-D-xylulose 5-phosphate = [ThiS sulfur-carrier protein]-C-terminal Gly-Gly + 2-[(2R,5Z)-2-carboxy-4-methylthiazol-5(2H)-ylidene]ethyl phosphate + 2 H2O + H(+) [RHEA:26297]
Member: aminopyrimidine aminohydrolase (EC 3.5.99.2). Genes: SAMN04487996_108238 (A0A1G7HR40)
  4-amino-5-aminomethyl-2-methylpyrimidine + H2O = 4-amino-5-hydroxymethyl-2-methylpyrimidine + NH4(+) [RHEA:31799]
  thiamine + H2O = 5-(2-hydroxyethyl)-4-methylthiazole + 4-amino-5-hydroxymethyl-2-methylpyrimidine + H(+) [RHEA:17509]
